Il12rb2
Organism: Rattus norvegicus

Ligands in cell-cell communication lists:
Il12a (Interleukin-12 subunit alpha): listed by ConnectomeDB2025; inferred from the human pair; PMID 22306691, 8943050
Il12b: listed by ConnectomeDB2025; inferred from the human pair; PMID 11086056, 9498755